One subsystem of EMBL GEMs Terasakiispira papahanaumokuakeensis PH27A, a genome-scale metabolic model of Terasakiispira papahanaumokuakeensis PH27A: 3 reactions and 1 gene.
The model file names no subsystems; reactions are grouped by the subsystem or pathway that their identifiers have in BiGG, VMH, KEGG or MetaCyc, so a group may be only a fragment of its pathway.

1. Dihydropyrimidinase (5,6-dihydrouracil), EC 3.5.2.2
   5,6-dihydrouracil + H2O => H+ + N-Carbamoyl-beta-alanine  (cytosol)

2. B-ureidopropionase, EC 3.5.1.6
   2 H+ + H2O + N-Carbamoyl-beta-alanine => Beta-Alanine + CO2 + Ammonium  (cytosol)
   Genes: WP_069000465.1

3. Dihydrouracil dehydrogenase (NADP), EC 1.3.1.2
   5,6-dihydrouracil + NADP+ <=> H+ + NADPH + Uracil  (cytosol)

Subsystem: Pyrimidine catabolism